L-histidine biosynthesis in Candidatus Kinetoplastidibacterium galati TCC219

Class: Amino-acid biosynthesis. Proteins placed by automatic annotation (unreviewed entries).

Sub-pathway: L-histidine from 5-phospho-alpha-D-ribose 1-diphosphate
Step 1 of 9: ATP phosphoribosyltransferase (EC 2.4.2.17). Genes: hisG (ST1E_0253, M1MA21)
  1-(5-phospho-beta-D-ribosyl)-ATP + diphosphate = 5-phospho-alpha-D-ribose 1-diphosphate + ATP [RHEA:18473]
Step 2 of 9: phosphoribosyl-ATP diphosphatase (EC 3.6.1.31). Genes: hisE (ST1E_0244, M1LT97)
  1-(5-phospho-beta-D-ribosyl)-ATP + H2O = 1-(5-phospho-beta-D-ribosyl)-5'-AMP + diphosphate + H(+) [RHEA:22828]
Step 3 of 9: phosphoribosyl-AMP cyclohydrolase (EC 3.5.4.19); phosphoribosyl-ATP diphosphatase (EC 3.6.1.31). Genes: hisI (ST1E_0245, M1L860)
  1-(5-phospho-beta-D-ribosyl)-5'-AMP + H2O = 1-(5-phospho-beta-D-ribosyl)-5-[(5-phospho-beta-D-ribosylamino)methylideneamino]imidazole-4-carboxamide [RHEA:20049]
  1-(5-phospho-beta-D-ribosyl)-ATP + H2O = 1-(5-phospho-beta-D-ribosyl)-5'-AMP + diphosphate + H(+) [RHEA:22828]
Step 4 of 9: 1-(5-phosphoribosyl)-5-[(5-phosphoribosylamino)methylideneamino]imidazole-4-carboxamide isomerase (EC 5.3.1.16). Genes: hisA (ST1E_0248, M1MA16)
  1-(5-phospho-beta-D-ribosyl)-5-[(5-phospho-beta-D-ribosylamino)methylideneamino]imidazole-4-carboxamide = 5-[(5-phospho-1-deoxy-D-ribulos-1-ylimino)methylamino]-1-(5-phospho-beta-D-ribosyl)imidazole-4-carboxamide [RHEA:15469]
Step 5 of 9: imidazole glycerol-phosphate synthase (EC 4.3.2.10). Genes: hisF (ST1E_0246, M1M0A4)
  5-[(5-phospho-1-deoxy-D-ribulos-1-ylimino)methylamino]-1-(5-phospho-beta-D-ribosyl)imidazole-4-carboxamide + L-glutamine = D-erythro-1-(imidazol-4-yl)glycerol 3-phosphate + 5-amino-1-(5-phospho-beta-D-ribosyl)imidazole-4-carboxamide + L-glutamate + H(+) [RHEA:24793]
Step 5 of 9: imidazole glycerol-phosphate synthase (EC 4.3.2.10); glutaminase (EC 3.5.1.2). Genes: hisH (ST1E_0249, M1LXI0)
  5-[(5-phospho-1-deoxy-D-ribulos-1-ylimino)methylamino]-1-(5-phospho-beta-D-ribosyl)imidazole-4-carboxamide + L-glutamine = D-erythro-1-(imidazol-4-yl)glycerol 3-phosphate + 5-amino-1-(5-phospho-beta-D-ribosyl)imidazole-4-carboxamide + L-glutamate + H(+) [RHEA:24793]
  L-glutamine + H2O = L-glutamate + NH4(+) [RHEA:15889]
Step 6 of 9: imidazoleglycerol-phosphate dehydratase (EC 4.2.1.19). Genes: hisB (ST1E_0250, M1LTA1)
  D-erythro-1-(imidazol-4-yl)glycerol 3-phosphate = 3-(imidazol-4-yl)-2-oxopropyl phosphate + H2O [RHEA:11040]
Step 7 of 9: histidinol-phosphate transaminase (EC 2.6.1.9). Genes: hisC (ST1E_0251, M1L865), hisC (ST1E_0771, M1LYH7)
  L-histidinol phosphate + 2-oxoglutarate = 3-(imidazol-4-yl)-2-oxopropyl phosphate + L-glutamate [RHEA:23744]
Step 9 of 9: histidinol dehydrogenase (EC 1.1.1.23). Genes: hisD (ST1E_0252, M1M0B2)
  L-histidinol + 2 NAD(+) + H2O = L-histidine + 2 NADH + 3 H(+) [RHEA:20641]

Not placed at a step:
Other members. Genes: hisZ (ST1E_0719, M1L946)
